Organism: Saccharum spontaneum
Source: MapMan bin assignment (PLAZA 5.0)

Genes assigned to this bin (8):
Sspon.07G0005320-1A, Sspon.07G0005320-2B, Sspon.07G0005320-3C, Sspon.07G0005320-4D, Sspon.07G0017310-1A, Sspon.07G0017310-1P, Sspon.07G0017310-2B, Sspon.07G0017310-3D

MapMan bin: Protein homeostasis > autophagy > nucleation complexes > complex-II component VPS38/UVRAG
Identifier: 19.3.2.6
Parent bin: Protein homeostasis > autophagy > nucleation complexes
